Protein modification > phosphorylation > TKL protein kinase superfamily > G-Lectin protein kinase families > protein kinase (SD-2)
Lotus japonicus, MapMan bin assignment (MapMan store resource 543)

Identifier: 18.4.1.24.2
Parent bin: Protein modification > phosphorylation > TKL protein kinase superfamily > G-Lectin protein kinase families

Genes assigned to this bin (13):
lotjagi1g1v0358400, lotjagi1g1v0383500, lotjagi1g1v0487400_lc, lotjagi1g1v0720700, lotjagi2g1v0095300, lotjagi3g1v0008800, lotjagi3g1v0300400, lotjagi4g1v0062100, lotjagi4g1v0267600, lotjagi5g1v0282500, lotjagi5g1v0294800, lotjagi6g1v0090400, lotjagi6g1v0107300
